Organism: Pan troglodytes

Receptors in cell-cell communication lists:
CLEC4M (C-type lectin domain family 4 member M): listed by ConnectomeDB2025; inferred from the human pair; PMID 23529928
GP1BA: listed by ConnectomeDB2025; inferred from the human pair; PMID 12087105, 12183630, 6336654
GP9: listed by ConnectomeDB2025; inferred from the human pair; PMID 12361948
ITGA2B: listed by ConnectomeDB2025; inferred from the human pair; PMID 1737795
ITGA4: listed by ConnectomeDB2025; inferred from the human pair; PMID 10816592
ITGA9: listed by ConnectomeDB2025; inferred from the human pair; PMID 10816592
ITGAV: listed by ConnectomeDB2025; inferred from the human pair; PMID 18927433
ITGB1: listed by ConnectomeDB2025; inferred from the human pair; PMID 10816592
ITGB3: listed by ConnectomeDB2025; inferred from the human pair; PMID 1737795, 18927433
LRP1: listed by ConnectomeDB2025; inferred from the human pair; PMID 22234691
SCARA5: listed by ConnectomeDB2025; inferred from the human pair; PMID 31126000
SELP: listed by ConnectomeDB2025; inferred from the human pair; PMID 16418330
STAB2: listed by ConnectomeDB2025; inferred from the human pair; PMID 30124466

Ligand: VWF